Organism: Homo sapiens
Evidence: text mining, prediction, high-throughput screens or automatic expansion of pathway diagrams; not curated as such by hand

Text-mined or predicted regulation:
- Transcription factors without a cited paper, each regulates transcription of [this gene product]: CEBPA, CTCF, E2F1, EGR1, ETS1, FOS, HNF4A, SPI1, STAT1 [PAZAR, DoRothEA confidence D]; MAFK [ENCODE-proximal]; ZNF274 [ReMap, DoRothEA confidence D]

Target: RSPRY1
Identifier: Q96DX4
Protein name: RING finger and SPRY domain-containing protein 1